Organism: Physcomitrium patens
Source: MapMan bin assignment (PLAZA 5.0)

Genes assigned to this bin (2):
- LOC112294338 (uncharacterized LOC112294338)
- LOC112281338 (uncharacterized LOC112281338)

MapMan bin: RNA biosynthesis > RNA polymerase II-dependent transcription > transcription termination > R-loop removal > ribonuclease (RNH1)
Identifier: 15.3.6.2.2
Parent bin: RNA biosynthesis > RNA polymerase II-dependent transcription > transcription termination > R-loop removal
